Pathway: O-Antigen nucleotide sugar biosynthesis - Pseudolysobacter antarcticus
KEGG pathway xbc00541
Organism: Pseudolysobacter antarcticus (Prokaryotes > Bacteria > other Gammaproteobacteria > Pseudolysobacter)
Derived from the reference map by orthology, which does not show that the pathway is active here.
Only part of this genome's gene assignments is listed here.
Class: Metabolism > Glycan biosynthesis and metabolism

CMP-KDO biosynthesis, ribulose-5P => CMP-KDO (module M00063, complete in this genome):
1. D-Ribulose 5-phosphate <=> D-Arabinose 5-phosphate. D-Arabinose 5-phosphate <=> D-Ribulose 5-phosphate (R01530, EC 5.3.1.13). Catalysed by arabinose-5-phosphate isomerase: ELE36_04260.
2. D-Arabinose 5-phosphate => 3-Deoxy-D-manno-octulosonate 8-phosphate. 3-Deoxy-D-manno-octulosonate 8-phosphate + Orthophosphate <=> Phosphoenolpyruvate + D-Arabinose 5-phosphate + H2O (R03254, EC 2.5.1.55). Catalysed by 2-dehydro-3-deoxyphosphooctonate aldolase (KDO 8-P synthase): ELE36_11585.
3. 3-Deoxy-D-manno-octulosonate 8-phosphate => 3-Deoxy-D-manno-octulosonate. 3-Deoxy-D-manno-octulosonate 8-phosphate + H2O <=> 3-Deoxy-D-manno-octulosonate + Orthophosphate (R03350, EC 3.1.3.45). Catalysed by 3-deoxy-D-manno-octulosonate 8-phosphate phosphatase (KDO 8-P phosphatase): kdsC (ELE36_04255).
4. 3-Deoxy-D-manno-octulosonate => CMP-3-deoxy-D-manno-octulosonate. CTP + 3-Deoxy-D-manno-octulosonate <=> Diphosphate + CMP-3-deoxy-D-manno-octulosonate (R03351, EC 2.7.7.38). Catalysed by 3-deoxy-manno-octulosonate cytidylyltransferase (CMP-KDO synthetase): ELE36_08780.

dTDP-L-Rha biosynthesis, Glc-1P => dTDP-L-Rha (module M00793, complete in this genome):
1. D-Glucose 1-phosphate => dTDP-glucose. dTTP + D-Glucose 1-phosphate <=> Diphosphate + dTDP-glucose (R02328, EC 2.7.7.24). Catalysed by glucose-1-phosphate thymidylyltransferase: rfbA (ELE36_04940).
2. dTDP-glucose => dTDP-4-oxo-6-deoxy-D-glucose. dTDP-glucose <=> dTDP-4-oxo-6-deoxy-D-glucose + H2O (R06513, EC 4.2.1.46). Catalysed by dTDP-glucose 4,6-dehydratase: rfbB (ELE36_04935).
3. dTDP-4-oxo-6-deoxy-D-glucose <=> dTDP-4-dehydro-beta-L-rhamnose (R06514, EC 5.1.3.13). Catalysed by dTDP-4-dehydrorhamnose 3,5-epimerase: rfbC (ELE36_04945).
4. dTDP-4-dehydro-beta-L-rhamnose => dTDP-L-rhamnose. dTDP-L-rhamnose + NADP+ <=> dTDP-4-dehydro-beta-L-rhamnose + NADPH + H+ (R02777, EC 1.1.1.133). Catalysed by dTDP-4-dehydrorhamnose reductase: rfbD (ELE36_04950).

UDP-GalNAcA biosynthesis, UDP-GlcNAc => UDP-GalNAcA (module M01036, partly present):
1. UDP-N-acetyl-alpha-D-glucosamine => UDP-N-acetyl-2-amino-2-deoxy-D-glucuronate. UDP-N-acetyl-alpha-D-glucosamine + 2 NAD+ + H2O <=> UDP-N-acetyl-2-amino-2-deoxy-D-glucuronate + 2 NADH + 2 H+ (R00421, EC 1.1.1.136). Catalysed by UDP-N-acetyl-D-glucosamine/UDP-N-acetyl-D-galactosamine dehydrogenase: ELE36_09995.
2. UDP-N-acetyl-2-amino-2-deoxy-D-glucuronate <=> UDP-N-acetyl-D-galactosaminuronic acid. Reaction R08706.
3. From the substrate of step 1: UDP-N-acetyl-alpha-D-glucosamine => UDP-N-acetyl-D-galactosamine. Reaction R00418.
4. UDP-N-acetyl-D-galactosamine => UDP-N-acetyl-D-galactosaminuronic acid. UDP-N-acetyl-D-galactosamine + 2 NAD+ + H2O <=> UDP-N-acetyl-D-galactosaminuronic acid + 2 NADH + 2 H+ (R06894, EC 1.1.1.-). Catalysed by UDP-N-acetyl-D-glucosamine/UDP-N-acetyl-D-galactosamine dehydrogenase: ELE36_09995.

Further reactions:
- UDP-glucose => UDP-glucuronate. UDP-glucose + H2O + 2 NAD+ <=> UDP-glucuronate + 2 NADH + 2 H+ (R00286, EC 1.1.1.22). Catalysed by UDPglucose 6-dehydrogenase: ELE36_07970.
- Sedoheptulose 7-phosphate <=> D-glycero-beta-D-manno-Heptose 7-phosphate (R05645, EC 5.3.1.28). Catalysed by D-sedoheptulose 7-phosphate isomerase: ELE36_18055.
- CDP-4-dehydro-6-deoxy-D-glucose => CDP-4-dehydro-3,6-dideoxy-D-glucose. CDP-4-dehydro-3,6-dideoxy-D-glucose + NAD+ + H2O <=> CDP-4-dehydro-6-deoxy-D-glucose + NADH + H+ (R03391, EC 1.17.1.1). Catalysed by CDP-4-dehydro-6-deoxyglucose reductase, E3: ELE36_01065.
- CDP-4-dehydro-6-deoxy-D-glucose => CDP-4-dehydro-3,6-dideoxy-D-glucose. CDP-4-dehydro-3,6-dideoxy-D-glucose + NADP+ + H2O <=> CDP-4-dehydro-6-deoxy-D-glucose + NADPH + H+ (R03392, EC 1.17.1.1). Catalysed by CDP-4-dehydro-6-deoxyglucose reductase, E3: ELE36_01065.
- Sedoheptulose 7-phosphate <=> D-glycero-alpha-D-manno-Heptose 7-phosphate (R09769, EC 5.3.1.28). Catalysed by D-sedoheptulose 7-phosphate isomerase: ELE36_18055.
- GDP-mannose => GDP-4-dehydro-6-deoxy-D-mannose. GDP-mannose <=> GDP-4-dehydro-6-deoxy-D-mannose + H2O (R00888, EC 4.2.1.47). Catalysed by GDPmannose 4,6-dehydratase: gmd (ELE36_19185).
- D-Mannose 1-phosphate <=> GDP-mannose. GTP + D-Mannose 1-phosphate <=> Diphosphate + GDP-mannose (R00885, EC 2.7.7.13). Catalysed by mannose-1-phosphate guanylyltransferase / mannose-6-phosphate isomerase: ELE36_04955.
- D-Glucose 1-phosphate <=> UDP-glucose. UTP + D-Glucose 1-phosphate <=> Diphosphate + UDP-glucose (R00289, EC 2.7.7.9). Catalysed by UTP--glucose-1-phosphate uridylyltransferase: galU (ELE36_08250).
- N-Acetyl-alpha-D-glucosamine 1-phosphate => UDP-N-acetyl-alpha-D-glucosamine. UTP + N-Acetyl-alpha-D-glucosamine 1-phosphate <=> Diphosphate + UDP-N-acetyl-alpha-D-glucosamine (R00416, EC 2.7.7.23). Catalysed by bifunctional UDP-N-acetylglucosamine pyrophosphorylase / glucosamine-1-phosphate N-acetyltransferase: glmU (ELE36_02045).

Modules complete in this genome:
- CMP-KDO biosynthesis, ribulose-5P => CMP-KDO (M00063)
- dTDP-L-Rha biosynthesis, Glc-1P => dTDP-L-Rha (M00793)
